A KEGG organism pathway
Organism: Corynebacterium atrinae (Prokaryotes > Bacteria > Actinomycetota > Corynebacterium)
Projected from a reference pathway through KEGG orthologs, so not all of it need apply to this organism.

## Reactions
- L-Tyrosine => L-Tyrosyl-tRNA(Tyr). ATP + L-Tyrosine + tRNA(Tyr) <=> AMP + Diphosphate + L-Tyrosyl-tRNA(Tyr) (R02918, EC 6.1.1.1). Catalysed by tyrosyl-tRNA synthetase: tyrS (CATRI_06030).
- L-Alanine => L-Alanyl-tRNA. ATP + L-Alanine + tRNA(Ala) <=> AMP + Diphosphate + L-Alanyl-tRNA (R03038, EC 6.1.1.7). Catalysed by alanyl-tRNA synthetase: alaS (CATRI_07115).
- L-Arginine => L-Arginyl-tRNA(Arg). ATP + L-Arginine + tRNA(Arg) <=> AMP + Diphosphate + L-Arginyl-tRNA(Arg) (R03646, EC 6.1.1.19). Catalysed by arginyl-tRNA synthetase: argS (CATRI_05090).
- L-Asparaginyl-tRNA(Asn) => L-Aspartyl-tRNA(Asn). L-Asparaginyl-tRNA(Asn) + L-Glutamate + Orthophosphate + ADP <=> L-Aspartyl-tRNA(Asn) + L-Glutamine + ATP + H2O (R04212, EC 6.3.5.6). Catalysed by aspartyl-tRNA(Asn)/glutamyl-tRNA(Gln) amidotransferase subunit A: gatA (CATRI_05465); aspartyl-tRNA(Asn)/glutamyl-tRNA(Gln) amidotransferase subunit B: gatB (CATRI_05500); aspartyl-tRNA(Asn)/glutamyl-tRNA(Gln) amidotransferase subunit C: gatC (CATRI_05460).
- L-Cysteine => L-Cysteinyl-tRNA(Cys). ATP + L-Cysteine + tRNA(Cys) <=> AMP + Diphosphate + L-Cysteinyl-tRNA(Cys) (R03650, EC 6.1.1.16). Catalysed by cysteinyl-tRNA synthetase: cysS (CATRI_11335).
- Glutaminyl-tRNA => L-Glutamyl-tRNA(Gln). Glutaminyl-tRNA + L-Glutamate + Orthophosphate + ADP <=> L-Glutamyl-tRNA(Gln) + L-Glutamine + ATP + H2O (R03905, EC 6.3.5.7). Catalysed by aspartyl-tRNA(Asn)/glutamyl-tRNA(Gln) amidotransferase subunit A: gatA; aspartyl-tRNA(Asn)/glutamyl-tRNA(Gln) amidotransferase subunit B: gatB; aspartyl-tRNA(Asn)/glutamyl-tRNA(Gln) amidotransferase subunit C: gatC.
- Glycine => Glycyl-tRNA(Gly). ATP + Glycine + tRNA(Gly) <=> AMP + Diphosphate + Glycyl-tRNA(Gly) (R03654, EC 6.1.1.14). Catalysed by glycyl-tRNA synthetase: glyQS (CATRI_09265).
- L-Histidine => L-Histidyl-tRNA(His). ATP + L-Histidine + tRNA(His) <=> AMP + Diphosphate + L-Histidyl-tRNA(His) (R03655, EC 6.1.1.21). Catalysed by histidyl-tRNA synthetase: hisS (CATRI_07165).
- L-Isoleucine => L-Isoleucyl-tRNA(Ile). ATP + L-Isoleucine + tRNA(Ile) <=> AMP + Diphosphate + L-Isoleucyl-tRNA(Ile) (R03656, EC 6.1.1.5). Catalysed by isoleucyl-tRNA synthetase: ileS (CATRI_08650).
- L-Leucine => L-Leucyl-tRNA. ATP + L-Leucine + tRNA(Leu) <=> AMP + Diphosphate + L-Leucyl-tRNA (R03657, EC 6.1.1.4). Catalysed by leucyl-tRNA synthetase: leuS (CATRI_12950).
- L-Lysine => L-Lysyl-tRNA. ATP + L-Lysine + tRNA(Lys) <=> AMP + Diphosphate + L-Lysyl-tRNA (R03658, EC 6.1.1.6). Catalysed by lysyl-tRNA synthetase, class II: lysX2 (CATRI_11500).
- L-Methionine => L-Methionyl-tRNA. ATP + L-Methionine + tRNA(Met) <=> AMP + Diphosphate + L-Methionyl-tRNA (R03659, EC 6.1.1.10). Catalysed by methionyl-tRNA synthetase: metG (CATRI_03695).
- L-Methionyl-tRNA + 10-Formyltetrahydrofolate <=> Tetrahydrofolate + N-Formylmethionyl-tRNA (R03940, EC 2.1.2.9). Catalysed by methionyl-tRNA formyltransferase: fmt (CATRI_06965).
- L-Phenylalanine => L-Phenylalanyl-tRNA(Phe). ATP + L-Phenylalanine + tRNA(Phe) <=> AMP + Diphosphate + L-Phenylalanyl-tRNA(Phe) (R03660, EC 6.1.1.20). Catalysed by phenylalanyl-tRNA synthetase alpha chain: pheS (CATRI_05960); phenylalanyl-tRNA synthetase beta chain: pheT (CATRI_05965).
- L-Proline => L-Prolyl-tRNA(Pro). ATP + L-Proline + tRNA(Pro) <=> AMP + Diphosphate + L-Prolyl-tRNA(Pro) (R03661, EC 6.1.1.15). Catalysed by prolyl-tRNA synthetase: proS (CATRI_07965).
- L-Serine => L-Seryl-tRNA(Ser). ATP + L-Serine + tRNA(Ser) <=> AMP + Diphosphate + L-Seryl-tRNA(Ser) (R03662, EC 6.1.1.11). Catalysed by seryl-tRNA synthetase: serS (CATRI_12515).
- L-Threonine => L-Threonyl-tRNA(Thr). ATP + L-Threonine + tRNA(Thr) <=> AMP + Diphosphate + L-Threonyl-tRNA(Thr) (R03663, EC 6.1.1.3). Catalysed by threonyl-tRNA synthetase: thrS (CATRI_07295).
- L-Tryptophan => L-Tryptophanyl-tRNA(Trp). ATP + L-Tryptophan + tRNA(Trp) <=> AMP + Diphosphate + L-Tryptophanyl-tRNA(Trp) (R03664, EC 6.1.1.2). Catalysed by tryptophanyl-tRNA synthetase: trpS (CATRI_02600).
- L-Valine => L-Valyl-tRNA(Val). ATP + L-Valine + tRNA(Val) <=> AMP + Diphosphate + L-Valyl-tRNA(Val) (R03665, EC 6.1.1.9). Catalysed by valyl-tRNA synthetase: valS (CATRI_09715).
- L-Aspartate => L-Aspartyl-tRNA(Asp). tRNA(Asp) + L-Aspartate + ATP <=> L-Aspartyl-tRNA(Asp) + Diphosphate + AMP (R05577, EC 6.1.1.12). Catalysed by aspartyl-tRNA synthetase: aspS (CATRI_07130).
- L-Glutamate => L-Glutamyl-tRNA(Glu). tRNA(Glu) + L-Glutamate + ATP <=> L-Glutamyl-tRNA(Glu) + Diphosphate + AMP (R05578, EC 6.1.1.17). Catalysed by glutamyl-tRNA synthetase: gltX1 (CATRI_00960), gltX2 (CATRI_05680).
- L-Serine => L-Seryl-tRNA(Sec). ATP + L-Serine + tRNA(Sec) <=> AMP + Diphosphate + L-Seryl-tRNA(Sec) (R08218, EC 6.1.1.11). Catalysed by seryl-tRNA synthetase: serS.
- L-Seryl-tRNA(Sec) => L-Selenocysteinyl-tRNA(Sec). L-Seryl-tRNA(Sec) + Selenophosphoric acid <=> L-Selenocysteinyl-tRNA(Sec) + Orthophosphate (R08219, EC 2.9.1.1). Catalysed by L-seryl-tRNA(Ser) seleniumtransferase: selA (CATRI_04470).

## Other genes on the map
- CATRI_00060: tRNA-Ala [K14218]
- CATRI_10875: tRNA-Ala [K14218]
- CATRI_10880: tRNA-Ala [K14218]
- CATRI_00845: tRNA-Arg [K14219]
- CATRI_00860: tRNA-Arg [K14219]
- CATRI_03430: tRNA-Arg [K14219]
- CATRI_05080: tRNA-Arg [K14219]
- CATRI_10010: tRNA-Arg [K14219]
- CATRI_09205: tRNA-Asn [K14220]
- CATRI_10975: tRNA-Asp [K14221]
- CATRI_10980: tRNA-Asp [K14221]
- CATRI_07455: tRNA-Cys [K14222]
- CATRI_04010: tRNA-Gln [K14223]
- CATRI_05695: tRNA-Gln [K14223]
- CATRI_05700: tRNA-Glu [K14224]
- CATRI_05705: tRNA-Glu [K14224]
- CATRI_10985: tRNA-Glu [K14224]
- CATRI_07440: tRNA-Gly [K14225]
- CATRI_07450: tRNA-Gly [K14225]
- CATRI_07465: tRNA-Gly [K14225]
- CATRI_09885: tRNA-Gly [K14225]
- CATRI_12265: tRNA-Gly [K14225]
- CATRI_10040: tRNA-His [K14226]
- CATRI_00055: tRNA-Ile [K14227]
- CATRI_00275: tRNA-Ser [K14228]
- CATRI_04085: tRNA-Leu [K14228]
- CATRI_05830: tRNA-Leu [K14228]
- CATRI_06665: tRNA-Leu [K14228]
- CATRI_10620: tRNA-Leu [K14228]
- CATRI_10070: tRNA-Lys [K14229]
- CATRI_11025: tRNA-Lys [K14229]
- CATRI_01800: tRNA-Met [K14230]
- CATRI_03160: tRNA-Met [K14230]
- CATRI_09200: tRNA-Met [K14230]
- CATRI_10970: tRNA-Phe [K14231]
- CATRI_01145: tRNA-Pro [K14232]
- CATRI_06210: tRNA-Pro [K14232]
- CATRI_09880: tRNA-Pro [K14232]
- CATRI_00805: tRNA-Ser [K14233]
- CATRI_00840: tRNA-Ser [K14233]
- CATRI_00940: tRNA-Ser [K14233]
- CATRI_00995: tRNA-Ser [K14233]
- CATRI_01335: tRNA-Thr [K14234]
- CATRI_01795: tRNA-Thr [K14234]
- CATRI_11290: tRNA-Thr [K14234]
- CATRI_01805: tRNA-Trp [K14235]
- CATRI_01785: tRNA-Tyr [K14236]
- CATRI_07435: tRNA-Val [K14237]
- CATRI_07445: tRNA-Val [K14237]
- CATRI_07460: tRNA-Val [K14237]
- CATRI_09140: tRNA-Val [K14237]

Name of this pathway: Aminoacyl-tRNA biosynthesis - Corynebacterium atrinae
KEGG pathway catr00970
Class: Genetic Information Processing > Translation
